EMBL GEMs Auraticoccus monumenti MON 2 2: Starch and sucrose metabolism
Organism: Auraticoccus monumenti MON 2 2
3 reactions and 6 genes.
The model file names no subsystems; reactions are grouped by the subsystem or pathway that their identifiers have in BiGG, VMH, KEGG or MetaCyc, so a group may be only a fragment of its pathway.

- H2O + Cellobiose -> 2 D-Glucose in the cytosol. Beta-glucosidase (EC 3.2.1.74), encoded by WP_090592939.1 or WP_090596758.1.
- H2O + Maltose -> 2 D-Glucose in the cytosol. Alpha glucosidase (EC 3.2.1.20), encoded by WP_090593624.1 or WP_090595501.1 or WP_090597203.1.
- Maltose + Phosphate -> D-Glucose + Beta D Glucose 1 phosphate in the cytosol. Maltose phosphorylase (EC 2.4.1.8), encoded by WP_090597213.1.

Genes: WP_090592939.1, WP_090596758.1, WP_090593624.1, WP_090595501.1, WP_090597203.1, WP_090597213.1